Bacterial chemotaxis - Thermoflavifilum sp.
KEGG pathway theo02030
Organism: Thermoflavifilum sp. (Prokaryotes > Bacteria > Bacteroidota > Thermoflavifilum)
Projected from a reference pathway through KEGG orthologs, so not all of it need apply to this organism.
Class: Cellular Processes > Cell motility

[Genes]
* IMW88_02475: response regulator [K03413]
* IMW88_11040: flagellar motor protein MotB [K02557]
